Menaquinone biosynthesis in Bartonella clarridgeiae 73

Class: Quinol/quinone metabolism. Proteins placed by automatic annotation (unreviewed entries).

Sub-pathway: menaquinol from 1,4-dihydroxy-2-naphthoate
Step 2 of 2: demethylmenaquinone methyltransferase (EC 2.1.1.163); 2-methoxy-6-polyprenyl-1,4-benzoquinol methylase (EC 2.1.1.201). Genes: ubiE (BARCL_0045, E6YFT8)
  a 2-demethylmenaquinol + S-adenosyl-L-methionine = a menaquinol + S-adenosyl-L-homocysteine + H(+) [RHEA:42640]
  a 2-methoxy-6-(all-trans-polyprenyl)benzene-1,4-diol + S-adenosyl-L-methionine = a 5-methoxy-2-methyl-3-(all-trans-polyprenyl)benzene-1,4-diol + S-adenosyl-L-homocysteine + H(+) [RHEA:28286]
